Thiamine diphosphate biosynthesis in Falsiruegeria litorea R37

Class: Cofactor biosynthesis. Proteins placed by automatic annotation (unreviewed entries).

Member: phosphomethylpyrimidine synthase (EC 4.1.99.17). Genes: thiC (TRL7639_03650, A0A1Y5TPE5)
  5-amino-1-(5-phospho-beta-D-ribosyl)imidazole + S-adenosyl-L-methionine = 4-amino-2-methyl-5-(phosphooxymethyl)pyrimidine + CO + 5'-deoxyadenosine + formate + L-methionine + 3 H(+) [RHEA:24840]
Member: thiazole synthase (EC 2.8.1.10). Genes: thiG (TRL7639_04077, A0A1Y5TWI3)
  [ThiS sulfur-carrier protein]-C-terminal-Gly-aminoethanethioate + 2-iminoacetate + 1-deoxy-D-xylulose 5-phosphate = [ThiS sulfur-carrier protein]-C-terminal Gly-Gly + 2-[(2R,5Z)-2-carboxy-4-methylthiazol-5(2H)-ylidene]ethyl phosphate + 2 H2O + H(+) [RHEA:26297]
Member: aminopyrimidine aminohydrolase (EC 3.5.99.2). Genes: tenA_1 (TRL7639_02017, A0A1Y5SJL8), tenA_2 (TRL7639_04081, A0A1Y5TQU9)
  4-amino-5-aminomethyl-2-methylpyrimidine + H2O = 4-amino-5-hydroxymethyl-2-methylpyrimidine + NH4(+) [RHEA:31799]
  thiamine + H2O = 5-(2-hydroxyethyl)-4-methylthiazole + 4-amino-5-hydroxymethyl-2-methylpyrimidine + H(+) [RHEA:17509]
Other members. Genes: thiD (TRL7639_04074, A0A1Y5TQL1)
